# Dorso-ventral axis formation - Tachysurus vachellii
KEGG pathway tvc04320
Organism: Tachysurus vachellii (Eukaryotes > Animals > Fishes > Siluriformes)
Genes are placed on KEGG's reference pathway by orthology. The organism may not use every step.
Class: Organismal Systems > Development and regeneration

Interactions and regulation (reference wiring, genes placed by orthology):
egfra activates grb2a/grb2b.
sos1/sos2 binds grb2a/grb2b.
kras/zgc:55558 binds grb2a/grb2b.
kras/zgc:55558 activates braf.
braf phosphorylates map2k1.
map2k1 phosphorylates mapk1/mapk3.
mapk1/mapk3 phosphorylates ets1.
mapk1/mapk3 inhibits etv6/etv7.

Genes:
spire1b (132840273): spire [K02098]
spire1a (132842814): spire [K02098]
spire2 (132856311): spire [K02098]
zgc:114123 (132862209): spire [K02098]
piwil1 (132853483): aubergine [K02156]
piwil2 (132855273): aubergine [K02156]
fmn2a (132851951): formin-2 [K02184]
fmn2b (132862785): formin-2 [K02184]
notch1b (132855252): Notch 1 [K02599]
notch1a (132859690): Notch 1 [K02599]
cpeb1b (132838726): cytoplasmic polyadenylation element-binding protein [K02602]
cpeb3 (132847471): cytoplasmic polyadenylation element-binding protein [K02602]
cpeb1a (132856851): cytoplasmic polyadenylation element-binding protein [K02602]
cpeb4a (132857040): cytoplasmic polyadenylation element-binding protein [K02602]
cpeb4b (132860419): cytoplasmic polyadenylation element-binding protein [K02602]
cpeb2 (132862112): cytoplasmic polyadenylation element-binding protein [K02602]
ets1 (132851416): C-ets-1 [K02678]
sos1 (132837415): son of sevenless homolog 1 isoform X1 [K03099]
sos2 (132846808): son of sevenless homolog 2 isoform X1 [K03099]
etv6 (132859197): ETS translocation variant 6/7 [K03211]
etv7 (132861880): ETS translocation variant 6/7 [K03211]
egfra (132844608): epidermal growth factor receptor isoform X1 [K04361; EC 2.7.10.1]
grb2a (132844070): growth factor receptor-bound protein 2a [K04364]
grb2b (132860845): growth factor receptor-bound protein 2b [K04364]
braf (132858711): serine/threonine-protein kinase B-raf [K04365; EC 2.7.11.1]
map2k1 (132851235): dual specificity mitogen-activated protein kinase kinase 1 [K04368; EC 2.7.12.2]
mapk1 (132854450): mitogen-activated protein kinase 1 [K04371; EC 2.7.11.24]
mapk3 (132861356): mitogen-activated protein kinase 3 [K04371; EC 2.7.11.24]
kras (132856574): GTPase KRas isoform X1 [K07827]
zgc:55558 (132860818): GTPase KRas [K07827]
notch2 (132853264): Notch 2 [K20994]
notch3 (132837654): Notch 3 [K20995]
